Isopentenyl diphosphate biosynthesis via DXP pathway in Moraxella pluranimalium

Class: Isoprenoid biosynthesis. Proteins placed by automatic annotation (unreviewed entries).

Sub-pathway: isopentenyl diphosphate from 1-deoxy-D-xylulose 5-phosphate
Step 1 of 6: 1-deoxy-D-xylulose-5-phosphate reductoisomerase (EC 1.1.1.267). Genes: dxr (B0680_02600, A0A1T0CTQ0)
  2-C-methyl-D-erythritol 4-phosphate + NADP(+) = 1-deoxy-D-xylulose 5-phosphate + NADPH + H(+) [RHEA:13717]
Step 2 of 6: 2-C-methyl-D-erythritol 4-phosphate cytidylyltransferase (EC 2.7.7.60). Genes: ispD (B0680_02345, A0A1T0CTL0)
  2-C-methyl-D-erythritol 4-phosphate + CTP + H(+) = 4-CDP-2-C-methyl-D-erythritol + diphosphate [RHEA:13429]
Step 3 of 6: 4-(cytidine 5'-diphospho)-2-C-methyl-D-erythritol kinase (EC 2.7.1.148). Genes: ispE (B0680_05050, A0A1T0CP86)
  4-CDP-2-C-methyl-D-erythritol + ATP = 4-CDP-2-C-methyl-D-erythritol 2-phosphate + ADP + H(+) [RHEA:18437]
Step 4 of 6: 2-C-methyl-D-erythritol 2,4-cyclodiphosphate synthase (EC 4.6.1.12). Genes: ispF (B0680_00695, A0A1T0CUB0)
  4-CDP-2-C-methyl-D-erythritol 2-phosphate = 2-C-methyl-D-erythritol 2,4-cyclic diphosphate + CMP [RHEA:23864]
Step 5 of 6: (E)-4-hydroxy-3-methylbut-2-enyl-diphosphate synthase (flavodoxin) (EC 1.17.7.3). Genes: ispG (B0680_06380, A0A1T0CMK2)
  (2E)-4-hydroxy-3-methylbut-2-enyl diphosphate + oxidized [flavodoxin] + H2O + 2 H(+) = 2-C-methyl-D-erythritol 2,4-cyclic diphosphate + reduced [flavodoxin] [RHEA:43604]
Step 6 of 6: 4-hydroxy-3-methylbut-2-enyl diphosphate reductase (EC 1.17.7.4). Genes: ispH (B0680_01380, A0A1T0CT54)
  dimethylallyl diphosphate + 2 oxidized [2Fe-2S]-[ferredoxin] + H2O = (2E)-4-hydroxy-3-methylbut-2-enyl diphosphate + 2 reduced [2Fe-2S]-[ferredoxin] + 2 H(+) [RHEA:24825]
  isopentenyl diphosphate + 2 oxidized [2Fe-2S]-[ferredoxin] + H2O = (2E)-4-hydroxy-3-methylbut-2-enyl diphosphate + 2 reduced [2Fe-2S]-[ferredoxin] + 2 H(+) [RHEA:24488]
